Glycolysis in Cucumis melo

Class: Carbohydrate degradation. Proteins placed by automatic annotation (unreviewed entries).

Sub-pathway: D-glyceraldehyde 3-phosphate and glycerone phosphate from D-glucose
Step 1 of 4: hexokinase (EC 2.7.1.1). Genes: B6V3C0, B6V3C1, LOC103498127 (A0A1S3C8X8)
  a D-hexose + ATP = a D-hexose 6-phosphate + ADP + H(+) [RHEA:22740]
  D-fructose + ATP = D-fructose 6-phosphate + ADP + H(+) [RHEA:16125]
Step 2 of 4: glucose-6-phosphate isomerase (EC 5.3.1.9). Genes: LOC103487962 (A0A1S3BB07), LOC103488137 (A0A1S3BCF3)
  alpha-D-glucose 6-phosphate = beta-D-fructose 6-phosphate [RHEA:11816]
Step 3 of 4: diphosphate--fructose-6-phosphate 1-phosphotransferase (EC 2.7.1.90). Genes: LOC103484643 (A0A1S3B0Y3), LOC103498241 (A0A1S3CAD2)
  beta-D-fructose 6-phosphate + diphosphate = beta-D-fructose 1,6-bisphosphate + phosphate + H(+) [RHEA:13613]
Step 3 of 4: 6-phosphofructokinase (EC 2.7.1.11). Genes: LOC103485214 (A0A1S3B325), LOC103489982 (A0A1S3BH55), LOC103490090 (A0A1S3BHZ7), LOC103492278 (A0A1S3BQ32), LOC103494464 (A0A1S3BXD8), LOC103495735 (A0A1S3C203)
  beta-D-fructose 6-phosphate + ATP = beta-D-fructose 1,6-bisphosphate + ADP + H(+) [RHEA:16109]
Step 4 of 4: fructose-bisphosphate aldolase (EC 4.1.2.13). Genes: LOC103486577 (A0A1S3B6L1), LOC103490175 (A0A1S3BIV0), LOC103499724 (A0A1S3CDS6), LOC103504585 (A0A1S3CSX2)
  beta-D-fructose 1,6-bisphosphate = D-glyceraldehyde 3-phosphate + dihydroxyacetone phosphate [RHEA:14729]

Sub-pathway: pyruvate from D-glyceraldehyde 3-phosphate
Step 3 of 5: phosphoglycerate mutase (2,3-diphosphoglycerate-dependent) (EC 5.4.2.11); phosphoglycerate mutase (2,3-diphosphoglycerate-independent) (EC 5.4.2.12). Genes: LOC103501500 (A0A1S3CJC0)
  (2R)-2-phosphoglycerate = (2R)-3-phosphoglycerate [RHEA:15901]
Step 5 of 5: pyruvate kinase (EC 2.7.1.40). Genes: LOC103484139 (A0A1S3AY45), LOC103488792 (A0A1S3BDT2), LOC103491219 (A0A1S3BLQ9), LOC103491640 (A0A1S3BN43), LOC103494833 (A0A1S3BYK3), LOC103500862 (A0A1S3CH64), LOC103500863 (A0A1S3CH76)
  pyruvate + ATP = phosphoenolpyruvate + ADP + H(+) [RHEA:18157]

Not placed at a step:
Other members. Genes: LOC103492265 (A0A1S2X8R6), LOC103484894 (A0A1S3B0R4), LOC103491488 (A0A1S3BML6), LOC103492014 (A0A1S3BNI4), LOC103493853 (A0A1S3BV90), LOC103494088 (A0A1S3BX56), LOC103497104 (A0A1S3C645), LOC103500869 (A0A1S3CH82), LOC103503879 (A0A1S3CRD9)
